Target: MICAL3
Organism: Homo sapiens
Evidence: text mining, prediction, high-throughput screens or automatic expansion of pathway diagrams; not curated as such by hand
Identifier: Q7RTP6
Protein name: [F-actin]-monooxygenase MICAL3

Text-mined or predicted regulation:
PRDM14 (PR domain zinc finger protein 14) regulates transcription of MICAL3 [PAZAR, DoRothEA confidence D; PMID 20953172]
Transcription factors without a cited paper, each regulates transcription of MICAL3: ARID3A, ASCL1, ATF1, ATF7, BCL11A, BCL6, CREB1, CREB3L1, CREM, CTCFL, CXXC4, E2F6, EBF1, ELF1, EPAS1, ERG, ETV1, FOXP2, GABPA, GATA1, GFI1B, HNF4G, HSF1, JUNB, KDM5B, KLF1, KLF13, KLF5, KLF9, MAX, MAZ, MEIS2, MNT, MXI1, MYB, MYC, MYCN, MYOD1, NEUROD1, NFE2, NFE2L2, NFYA, NFYB, NR2F1, NRF1, PBX2, PBX3, POU2F2, RBPJ, RUNX3, RXRA, SIX2, SMAD1, SNAI2, SP1, STAT3, TAL1, TBP, TCF3, TCF7, TEAD4, TERF1, TFAP2A, THAP1, TP53, TP63, TWIST1, VDR, YY1, ZBTB7A, ZEB1, ZEB2, ZHX2, ZKSCAN1, ZNF143, ZNF165, ZNF207, ZNF750 [ReMap, DoRothEA confidence D]; BHLHE40, PAX5, SREBF1 [HOCOMOCO, JASPAR, ReMap, DoRothEA confidence C]; CEBPA, E2F4, FOS, FOXA1, SOX2, STAT1 [PAZAR, DoRothEA confidence D]; CTCF, E2F1, EGR1, ETS1, HNF4A, MITF, TFAP2C, ZNF263 [PAZAR, ReMap, DoRothEA confidence B]; ESR1 [ARACNe-GTEx, PAZAR, DoRothEA confidence D]; GATA3 [JASPAR, PAZAR, DoRothEA confidence C]; KLF4, NFKB1 [HOCOMOCO, ReMap, DoRothEA confidence C]; PKNOX1 [ARACNe-GTEx, ReMap, DoRothEA confidence C]